CDP-diacylglycerol biosynthesis in Pedobacter petrophilus

Class: Phospholipid metabolism. Proteins placed by automatic annotation (unreviewed entries).

Sub-pathway: CDP-diacylglycerol from sn-glycerol 3-phosphate
Step 3 of 3: phosphatidate cytidylyltransferase (EC 2.7.7.41). Genes: GJU39_10150 (A0A7K0FYC5)
  a 1,2-diacyl-sn-glycero-3-phosphate + CTP + H(+) = a CDP-1,2-diacyl-sn-glycerol + diphosphate [RHEA:16229]
